A KEGG organism pathway
Organism: Pseudohalocynthiibacter aestuariivivens (Prokaryotes > Bacteria > Alphaproteobacteria > Pseudohalocynthiibacter)
Derived from the reference map by orthology, which does not show that the pathway is active here.

## Reaction sequence 1
1. Propanoyl-CoA => (S)-Methylmalonyl-CoA. ATP + Propanoyl-CoA + HCO3- <=> ADP + Orthophosphate + (S)-Methylmalonyl-CoA (R01859, EC 6.4.1.3). Catalysed by propionyl-CoA carboxylase alpha subunit: G5B38_18505; propionyl-CoA carboxylase beta subunit: G5B38_18470.
2. (S)-Methylmalonyl-CoA <=> (R)-Methylmalonyl-CoA. (R)-Methylmalonyl-CoA <=> (S)-Methylmalonyl-CoA (R02765, EC 5.1.99.1). Catalysed by methylmalonyl-CoA/ethylmalonyl-CoA epimerase: mce (G5B38_16915).
3. (R)-Methylmalonyl-CoA <=> Succinyl-CoA (R00833, EC 5.4.99.2). Catalysed by methylmalonyl-CoA mutase: scpA (G5B38_18520).

## Further reactions
- Propenoyl-CoA <=> 3-Hydroxypropionyl-CoA. 3-Hydroxypropionyl-CoA <=> Propenoyl-CoA + H2O (R03045, EC 4.2.1.17). Catalysed by 3-hydroxyacyl-CoA dehydrogenase / enoyl-CoA hydratase / 3-hydroxybutyryl-CoA epimerase: G5B38_06060, G5B38_14890.
- 3-Oxopropanoate => Acetyl-CoA. 3-Oxopropanoate + CoA + NAD+ <=> Acetyl-CoA + CO2 + NADH + H+ (R00705, EC 1.2.1.18, 1.2.1.27). Catalysed by malonate-semialdehyde dehydrogenase (acetylating) / methylmalonate-semialdehyde dehydrogenase: G5B38_03160.
- 3-Oxopropanoate => Acetyl-CoA. 3-Oxopropanoate + CoA + NADP+ <=> Acetyl-CoA + CO2 + NADPH + H+ (R00706, EC 1.2.1.18). Catalysed by malonate-semialdehyde dehydrogenase (acetylating) / methylmalonate-semialdehyde dehydrogenase: G5B38_03160.
- (Z)-But-2-ene-1,2,3-tricarboxylate <=> (2S,3R)-3-Hydroxybutane-1,2,3-tricarboxylate. (2S,3R)-3-Hydroxybutane-1,2,3-tricarboxylate <=> (Z)-But-2-ene-1,2,3-tricarboxylate + H2O (R04425, EC 4.2.1.99). Catalysed by aconitate hydratase A / 2-methylisocitrate dehydratase: acnA (G5B38_05380), acnA (G5B38_07280).
- Propanoyl-CoA <=> Propionyladenylate. Propionyladenylate + CoA <=> AMP + Propanoyl-CoA (R00926, EC 6.2.1.1, 6.2.1.17). Catalysed by acetyl-CoA synthetase: G5B38_00405, acs (G5B38_05770); propionyl-CoA synthetase: G5B38_06130.
- Propionyladenylate <=> Propanoate. ATP + Propanoate <=> Diphosphate + Propionyladenylate (R01354, EC 6.2.1.1, 6.2.1.17). Catalysed by acetyl-CoA synthetase: G5B38_00405, acs; propionyl-CoA synthetase: G5B38_06130.
- Propanoate <=> Propanoyl-CoA. ATP + Propanoate + CoA <=> ADP + Orthophosphate + Propanoyl-CoA (R00920, EC 6.2.1.13). Catalysed by acetate---CoA ligase (ADP-forming): G5B38_12590.
- Thiamin diphosphate + 2-Oxobutanoate => 2-(alpha-Hydroxypropyl)thiamine diphosphate. 2-Oxobutanoate + Thiamin diphosphate <=> 2-(alpha-Hydroxypropyl)thiamine diphosphate + CO2 (R10996, EC 1.2.4.4). Catalysed by 2-oxoisovalerate dehydrogenase E1 component subunit alpha: G5B38_08185; 2-oxoisovalerate dehydrogenase E1 component subunit beta: G5B38_08180; 2-oxoisovalerate dehydrogenase E1 component: G5B38_10220, G5B38_10775.
- 2-(alpha-Hydroxypropyl)thiamine diphosphate + Enzyme N6-(lipoyl)lysine <=> Enzyme N6-(S-propyldihydrolipoyl)lysine + Thiamin diphosphate (R10997, EC 1.2.4.4). Catalysed by 2-oxoisovalerate dehydrogenase E1 component subunit alpha: G5B38_08185; 2-oxoisovalerate dehydrogenase E1 component subunit beta: G5B38_08180; 2-oxoisovalerate dehydrogenase E1 component: G5B38_10220, G5B38_10775.
- Enzyme N6-(S-propyldihydrolipoyl)lysine => Enzyme N6-(dihydrolipoyl)lysine + Propanoyl-CoA. Propanoyl-CoA + Enzyme N6-(dihydrolipoyl)lysine <=> CoA + Enzyme N6-(S-propyldihydrolipoyl)lysine (R10998, EC 2.3.1.168). Catalysed by 2-oxoisovalerate dehydrogenase E2 component (dihydrolipoyl transacylase): G5B38_08175.
- Enzyme N6-(dihydrolipoyl)lysine => Enzyme N6-(lipoyl)lysine. Enzyme N6-(dihydrolipoyl)lysine + NAD+ <=> Enzyme N6-(lipoyl)lysine + NADH + H+ (R07618, EC 1.8.1.4). Catalysed by dihydrolipoyl dehydrogenase: lpdA (G5B38_03050), lpdA (G5B38_03200), lpdA (G5B38_08170), G5B38_14880, lpdA (G5B38_15395).
- Propanoate <=> Propanoyl phosphate. ATP + Propanoate <=> ADP + Propanoyl phosphate (R01353, EC 2.7.2.1). Catalysed by acetate kinase: G5B38_14030, G5B38_18945.
- Propenoyl-CoA => Propanoyl-CoA. Propanoyl-CoA + NADP+ <=> Propenoyl-CoA + NADPH + H+ (R00919, EC 1.3.1.-). Catalysed by acrylyl-CoA reductase (NADPH): G5B38_17920.
- beta-Alanine <=> 3-Oxopropanoate. beta-Alanine + 2-Oxoglutarate <=> 3-Oxopropanoate + L-Glutamate (R00908, EC 2.6.1.19). Catalysed by 4-aminobutyrate aminotransferase: G5B38_17180.
- Acetyl-CoA => Malonyl-CoA. ATP + Acetyl-CoA + HCO3- <=> ADP + Orthophosphate + Malonyl-CoA (R00742, EC 6.4.1.2). Catalysed by acetyl-CoA carboxylase, biotin carboxylase subunit: accC (G5B38_05805); acetyl-CoA carboxylase carboxyl transferase subunit alpha: G5B38_10485; acetyl-CoA carboxylase carboxyl transferase subunit beta: G5B38_14490; acetyl-CoA carboxylase biotin carboxyl carrier protein: accB (G5B38_05800).
- Malonyl-CoA => Acetyl-CoA. Malonyl-CoA <=> Acetyl-CoA + CO2 (R00233, EC 4.1.1.9). Catalysed by malonyl-CoA decarboxylase: G5B38_06620.
- (S)-Methylmalonate semialdehyde => Propanoyl-CoA. (S)-Methylmalonate semialdehyde + CoA + NAD+ <=> Propanoyl-CoA + CO2 + NADH + H+ (R00935, EC 1.2.1.27). Catalysed by malonate-semialdehyde dehydrogenase (acetylating) / methylmalonate-semialdehyde dehydrogenase: G5B38_03160.
- Succinate <=> Succinyl-CoA. ATP + Succinate + CoA <=> ADP + Orthophosphate + Succinyl-CoA (R00405, EC 6.2.1.5). Catalysed by succinyl-CoA synthetase alpha subunit: sucD (G5B38_15430); succinyl-CoA synthetase beta subunit: sucC (G5B38_15445).
- Methylglyoxal => Hydroxyacetone. Methylglyoxal + NADPH + H+ <=> Hydroxyacetone + NADP+ (R02528, EC 1.1.1.-). Catalysed by NADP-dependent alcohol dehydrogenase: G5B38_19185.

Name of this pathway: Propanoate metabolism - Pseudohalocynthiibacter aestuariivivens
KEGG pathway paed00640
Class: Metabolism > Carbohydrate metabolism

## Modules complete in this genome
- Propanoyl-CoA metabolism, propanoyl-CoA => succinyl-CoA (M00741)
